Organism: Glycine max
Source: SoyCyc table of 20230103 (computationally predicted pathway/genome database)

Reactions in order:
1. dTTP + α-D-glucopyranose 1-phosphate + H+ => dTDP-α-D-glucose + diphosphate (EC 2.7.7.24)
   no enzyme is linked to this step in the database
2. dTDP-α-D-glucose => H2O + dTDP-4-dehydro-6-deoxy-α-D-glucopyranose (EC 4.2.1.46)
   enzyme: dTDP-glucose 4,6-dehydratase, encoded by Glyma.03G230000, Glyma.19G227700
3. H+ + dTDP-4-dehydro-6-deoxy-α-D-glucopyranose + NADPH => dTDP-β-L-rhamnose + NADP+
   no enzyme is linked to this step in the database

Genes (2): Glyma.03G230000, Glyma.19G227700

Pathway name: dTDP-L-rhamnose biosynthesis II

Identifier: PWY-3221
Pathway class: dTDP-L-Rhamnose-Biosynthesis
Evidence in the reference record: computational, experimental
References: PMID 15020741, 11554483

Summary (from the reference record of this pathway):
General Information: L-Rhamnose is a component of the plant cell wall pectic polysaccharides rhamnogalacturonan I and rhamnogalacturonan II and is also present in diverse secondary metabolites incliding anthocyanins, flavonoids and triterpenoids. Rhamnosyl transferases have been shown to utilize UDP-β-L-rhamnose as the donor substrate [PMID 1939145, 15020741], although in mung bean (Vigna radiata), both dTDP-β-L-Rhamnose and UDP-β-L-rhamnose were reported to act as sugar donors for the rhamnosylation of flavonoids [PMID 13864832]. In general UDP-D-glucose is used in plants rather than dTDP-D-glucose as a precursor in the de novo synthesis of L-rhamnose. Pathway Characteristics: Compared to the bacterial biosynthesis pathway of dTDP-L-rhamnose from dTDP-D-glucose which involves three enzymes (dehydratase, epimerase and reductase, see dTDP-L-rhamnose biosynthesis I in MetaCyc), its plant homologue only has two steps, the latter two enzymatic activities (epimerase and reductase) being performed by one unique enzyme, NRS/ER [PMID 15020741]. To date the existence of a dTDP-D-glucose-4,6-dehydratase has not been experimentally proven in plants.
